MapMan bin: Cellular respiration > oxidative phosphorylation > ATP synthase complex > membrane MF0 subcomplex > subunit A6L
Species: Miscanthus sinensis
Database: MapMan bin assignment (PLAZA 5.0)
Identifier: 2.4.6.1.6
Parent bin: Cellular respiration > oxidative phosphorylation > ATP synthase complex > membrane MF0 subcomplex

Genes assigned to this bin (4):
- Misin07G307600
- Misin08G109800
- Misin13G027700
- Misin17G128500
